5-phospho-alpha-D-ribose 1-diphosphate biosynthesis in Nonomuraea polychroma

Class: Metabolic intermediate biosynthesis. Proteins placed by automatic annotation (unreviewed entries).

Sub-pathway: 5-phospho-alpha-D-ribose 1-diphosphate from D-ribose 5-phosphate (route I)
Step 1 of 1: ribose-phosphate diphosphokinase (EC 2.7.6.1). Genes: prs (EDD27_7551, A0A438MG51)
  D-ribose 5-phosphate + ATP = 5-phospho-alpha-D-ribose 1-diphosphate + AMP + H(+) [RHEA:15609]
